Organism: Pseudonocardia benzenivorans CB1190. Proteins placed by automatic annotation (unreviewed entries).

Sub-pathway: pyridoxal 5'-phosphate from pyridoxine 5'-phosphate
Step 1 of 1: pyridoxal 5'-phosphate synthase (EC 1.4.3.5). Genes: pdxH (Psed_0611, F4CTR5)
  pyridoxine 5'-phosphate + O2 = pyridoxal 5'-phosphate + H2O2 [RHEA:15149]
  pyridoxamine 5'-phosphate + O2 + H2O = pyridoxal 5'-phosphate + H2O2 + NH4(+) [RHEA:15817]

Pathway: pyridoxal 5'-phosphate salvage (cofactor metabolism) in Pseudonocardia benzenivorans CB1190.
